A KEGG organism pathway
Organism: Leptospira noguchii (Prokaryotes > Bacteria > Spirochaetota > Leptospira)
Genes are placed on KEGG's reference pathway by orthology. The organism may not use every step.

## Genes
- htpG (MAL08_17950): molecular chaperone HtpG [K04079]
- MAL08_07125: tRNA-Met [K14230]
- MAL08_07985: tRNA-Ile [K14230]
- MAL08_12610: tRNA-Met [K14230]
- dnaK (MAL08_15250): molecular chaperone DnaK [K04043]
- groL (MAL08_06685): chaperonin GroEL [K04077; EC 5.6.1.7]

This pathway is Integrated stress response (ISR) signaling pathway - Leptospira noguchii.
KEGG pathway lno04156
Class: Cellular Processes > Cell growth and death
